A KEGG organism pathway
Organism: Microcystis sp. MC19 (Prokaryotes > Bacteria > Cyanobacteriota > Microcystis)
The steps and any description are KEGG's general ones. This genome's genes are matched to them by orthology.
Only part of this genome's gene assignments is listed here.

Reactions:
* L-Selenocysteine => L-Alanine + Hydrogen selenide. L-Selenocysteine + Reduced acceptor <=> Hydrogen selenide + L-Alanine + Acceptor (R03599, EC 4.4.1.16). Catalysed by cysteine desulfurase / selenocysteine lyase: B5D77_00055.
* Se-Methyl-L-selenocysteine => Methaneselenol. Se-Methyl-L-selenocysteine + H2O <=> Pyruvate + Ammonia + Methaneselenol (R09366, EC 4.4.1.1). Catalysed by cystathionine gamma-lyase: B5D77_12450.
* L-Selenomethionine => Methaneselenol. L-Selenomethionine + H2O <=> Methaneselenol + Ammonia + 2-Oxobutanoate (R04770, EC 4.4.1.1). Catalysed by cystathionine gamma-lyase: B5D77_12450.
* L-Selenomethionine => Selenomethionyl-tRNA(Met). ATP + L-Selenomethionine + tRNA(Met) <=> AMP + Diphosphate + Selenomethionyl-tRNA(Met) (R04773, EC 6.1.1.10). Catalysed by methionyl-tRNA synthetase: B5D77_01005.

Name of this pathway: Selenocompound metabolism - Microcystis sp. MC19
KEGG pathway miq00450
Class: Metabolism > Metabolism of other amino acids
